Protein homeostasis > proteolysis > serine-type peptidase activities > chloroplast Clp-type protease complex > adaptor component ClpS
Oryza sativa Japonica Group, MapMan bin assignment (MapMan store resource 541)

Identifier: 19.4.2.9.6
Parent bin: Protein homeostasis > proteolysis > serine-type peptidase activities > chloroplast Clp-type protease complex

Genes assigned to this bin (1):
- LOC4345646 (ATP-dependent Clp protease adapter protein CLPS1, chloroplastic)
